Organism: Psychroflexus sediminis. Proteins placed by automatic annotation (unreviewed entries).

Sub-pathway: 1,4-dihydroxy-2-naphthoate from chorismate
Step 2 of 7: 2-succinyl-5-enolpyruvyl-6-hydroxy-3-cyclohexene-1-carboxylic-acid synthase (EC 2.2.1.9). Genes: menD (SAMN04488027_10320, A0A1G7V451)
  isochorismate + 2-oxoglutarate + H(+) = 5-enolpyruvoyl-6-hydroxy-2-succinyl-cyclohex-3-ene-1-carboxylate + CO2 [RHEA:25593]
Step 6 of 7: 1,4-dihydroxy-2-naphthoyl-CoA synthase (EC 4.1.3.36). Genes: menB (SAMN04488027_10611, A0A1G7WQ22)
  2-succinylbenzoyl-CoA + H(+) = 1,4-dihydroxy-2-naphthoyl-CoA + H2O [RHEA:26562]

Pathway: 1,4-dihydroxy-2-naphthoate biosynthesis (quinol/quinone metabolism) in Psychroflexus sediminis.
